# Glycosphingolipid biosynthesis - lacto and neolacto series - Dendrobium catenatum
KEGG pathway dct00601
Organism: Dendrobium catenatum (Eukaryotes > Plants > Monocots > Orchid family)
Projected from a reference pathway through KEGG orthologs, so not all of it need apply to this organism.
Class: Metabolism > Glycan biosynthesis and metabolism

[Reactions]
- Paragloboside => IV4Gala-nLc4-Cer. UDP-D-galactose + Paragloboside <=> UDP + IV4Gala-nLc4-Cer (R11375, EC 2.4.1.228). Catalysed by lactosylceramide 4-alpha-galactosyltransferase: 110109954.
